Metabolic network rhea_MYCBP of Mycobacterium bovis (strain BCG / Pasteur 1173P2): one group of reactions.

- D-aminoacyl-tRNA deacylase: a tRNA + a D-alpha-amino acid <=> a D-aminoacyl-tRNA + H2O [generic compartment 1]. Genes: BCG_1936c
- D-aminoacyl-tRNA deacylase: glycyl-tRNA(Ala) + H2O <=> tRNA(Ala) + glycine [generic compartment 1]. Genes: BCG_1936c
- peptidyl-tRNA hydrolase: a tRNA + an N-acyl-L-amino acid <=> an N-acyl-L-alpha-aminoacyl-tRNA + H2O [generic compartment 1]. Genes: BCG_1071c
- trehalose-phosphatase: alpha,alpha-trehalose + phosphate <=> alpha,alpha-trehalose 6-phosphate + H2O [generic compartment 1]. Genes: BCG_3444
- fructose-bisphosphatase: beta-D-fructose 6-phosphate + phosphate <=> beta-D-fructose 1,6-bisphosphate + H2O [generic compartment 1]. Genes: BCG_1159c

Group: Hydrolases: acting on ester bonds (EC 3.1)
